Pathway: Galactose metabolism - Thermococcus thioreducens
KEGG pathway ttd00052
Organism: Thermococcus thioreducens (Prokaryotes > Archaea > Methanobacteriota > Thermococcus)
Genes are placed on KEGG's reference pathway by orthology. The organism may not use every step.
Only part of this genome's gene assignments is listed here.
Class: Metabolism > Carbohydrate metabolism

UDP-Gal biosynthesis, Gal => UDP-Gal (module M00554, complete in this genome)
(1) alpha-D-Galactose => alpha-D-Galactose 1-phosphate. ATP + alpha-D-Galactose <=> ADP + alpha-D-Galactose 1-phosphate (R01092, EC 2.7.1.6). Catalysed by galactokinase: A3L14_09710.
(2) alpha-D-Galactose 1-phosphate <=> UDP-alpha-D-galactose. UDP-glucose + alpha-D-Galactose 1-phosphate <=> D-Glucose 1-phosphate + UDP-alpha-D-galactose (R00955, EC 2.7.7.12). Catalysed by UDPglucose--hexose-1-phosphate uridylyltransferase: A3L14_04355.

Further reactions
- UDP-alpha-D-galactose <=> UDP-glucose. UDP-glucose <=> UDP-alpha-D-galactose (R00291, EC 5.1.3.2). Catalysed by UDP-glucose 4-epimerase: A3L14_01215, A3L14_07565.
- D-Glucose 1-phosphate <=> alpha-D-Glucose 6-phosphate (R00959, EC 5.4.2.2). Catalysed by phosphomannomutase / phosphoglucomutase: A3L14_03265.

Modules complete in this genome
- UDP-Gal biosynthesis, Gal => UDP-Gal (M00554)
